MapMan bin: External stimuli response > temperature > sensing and signalling
Species: Setaria italica
Database: MapMan bin assignment (PLAZA 5.0)
Identifier: 26.4.1
Parent bin: External stimuli response > temperature
Child terms with annotated genes: External stimuli response > temperature > sensing and signalling > temperature sensor protein (CNGC2) (1); External stimuli response > temperature > sensing and signalling > temperature sensor protein (PHY-B) (1); External stimuli response > temperature > sensing and signalling > transcriptional coactivator (HEMERA) (1)

External stimuli response > temperature > sensing and signalling > temperature sensor protein (CNGC2) (1):
Seita.9G085500

External stimuli response > temperature > sensing and signalling > temperature sensor protein (PHY-B) (1):
- Seita.9G427800

External stimuli response > temperature > sensing and signalling > transcriptional coactivator (HEMERA) (1):
- Seita.5G332400
